RNA biosynthesis > RNA polymerase II-dependent transcription > transcription co-activation > MEDIATOR complex > regulatory kinase module > component CDK8
Ceratophyllum demersum, MapMan bin assignment (PLAZA 5.0)

Identifier: 15.3.4.4.4.3
Parent bin: RNA biosynthesis > RNA polymerase II-dependent transcription > transcription co-activation > MEDIATOR complex > regulatory kinase module

Genes assigned to this bin (2):
- CDE06G1260
- CDE08G0532
